Pathway: Propanoate metabolism - Cutibacterium avidum
KEGG pathway pra00640
Organism: Cutibacterium avidum (Prokaryotes > Bacteria > Actinomycetota > Cutibacterium)
Genes are placed on KEGG's reference pathway by orthology. The organism may not use every step.
Class: Metabolism > Carbohydrate metabolism

Propanoyl-CoA metabolism, propanoyl-CoA => succinyl-CoA (module M00741, partly present):
(1) Propanoyl-CoA => (S)-Methylmalonyl-CoA. ATP + Propanoyl-CoA + HCO3- <=> ADP + Orthophosphate + (S)-Methylmalonyl-CoA (R01859, EC 6.4.1.3). Catalysed by acetyl-CoA/propionyl-CoA/long-chain acyl-CoA carboxylase, biotin carboxylase, biotin carboxyl carrier protein: PALO_02370; propionyl-CoA/long-chain acyl-CoA carboxylase carboxyl transferase subunit: PALO_02415.
(2) (S)-Methylmalonyl-CoA <=> (R)-Methylmalonyl-CoA. (R)-Methylmalonyl-CoA <=> (S)-Methylmalonyl-CoA (R02765, EC 5.1.99.1). Catalysed by methylmalonyl-CoA/ethylmalonyl-CoA epimerase: PALO_05425.
(3) (R)-Methylmalonyl-CoA <=> Succinyl-CoA (R00833, EC 5.4.99.2). Catalysed by methylmalonyl-CoA mutase: PALO_07735, PALO_07740.

Further reactions:
* Propanoyl-CoA <=> Propionyladenylate. Propionyladenylate + CoA <=> AMP + Propanoyl-CoA (R00926, EC 6.2.1.1). Catalysed by acetyl-CoA synthetase: PALO_06515.
* Propionyladenylate <=> Propanoate. ATP + Propanoate <=> Diphosphate + Propionyladenylate (R01354, EC 6.2.1.1). Catalysed by acetyl-CoA synthetase: PALO_06515.
* Thiamin diphosphate + 2-Oxobutanoate => 2-(alpha-Hydroxypropyl)thiamine diphosphate. 2-Oxobutanoate + Thiamin diphosphate <=> 2-(alpha-Hydroxypropyl)thiamine diphosphate + CO2 (R10996, EC 1.2.4.4). Catalysed by 2-oxoisovalerate dehydrogenase E1 component subunit alpha: PALO_00605; 2-oxoisovalerate dehydrogenase E1 component subunit beta: PALO_00610.
* 2-(alpha-Hydroxypropyl)thiamine diphosphate + Enzyme N6-(lipoyl)lysine <=> Enzyme N6-(S-propyldihydrolipoyl)lysine + Thiamin diphosphate (R10997, EC 1.2.4.4). Catalysed by 2-oxoisovalerate dehydrogenase E1 component subunit alpha: PALO_00605; 2-oxoisovalerate dehydrogenase E1 component subunit beta: PALO_00610.
* Enzyme N6-(S-propyldihydrolipoyl)lysine => Enzyme N6-(dihydrolipoyl)lysine + Propanoyl-CoA. Propanoyl-CoA + Enzyme N6-(dihydrolipoyl)lysine <=> CoA + Enzyme N6-(S-propyldihydrolipoyl)lysine (R10998, EC 2.3.1.168). Catalysed by 2-oxoisovalerate dehydrogenase E2 component (dihydrolipoyl transacylase): PALO_00615.
* Enzyme N6-(dihydrolipoyl)lysine => Enzyme N6-(lipoyl)lysine. Enzyme N6-(dihydrolipoyl)lysine + NAD+ <=> Enzyme N6-(lipoyl)lysine + NADH + H+ (R07618, EC 1.8.1.4). Catalysed by dihydrolipoyl dehydrogenase: PALO_04850.
* Acetyl-CoA => Malonyl-CoA. ATP + Acetyl-CoA + HCO3- <=> ADP + Orthophosphate + Malonyl-CoA (R00742, EC 6.4.1.2). Catalysed by acetyl-CoA/propionyl-CoA/long-chain acyl-CoA carboxylase, biotin carboxylase, biotin carboxyl carrier protein: PALO_02370.
* Malonyl-CoA <=> Acetyl-CoA. Malonyl-CoA + Pyruvate <=> Acetyl-CoA + Oxaloacetate (R00353, EC 2.1.3.1). Catalysed by methylmalonyl-CoA carboxyltransferase 5S subunit: PALO_00960; methylmalonyl-CoA carboxyltransferase 12S subunit: PALO_00965, PALO_00970; methylmalonyl-CoA carboxyltransferase 1.3S subunit: PALO_00975.
* (S)-Methylmalonyl-CoA <=> Propanoyl-CoA. (S)-Methylmalonyl-CoA + Pyruvate <=> Propanoyl-CoA + Oxaloacetate (R00930, EC 2.1.3.1). Catalysed by methylmalonyl-CoA carboxyltransferase 5S subunit: PALO_00960.
* Succinate <=> Succinyl-CoA. ATP + Succinate + CoA <=> ADP + Orthophosphate + Succinyl-CoA (R00405, EC 6.2.1.5). Catalysed by succinyl-CoA synthetase alpha subunit: PALO_02190; succinyl-CoA synthetase beta subunit: sucC (PALO_02185).
* 2-Hydroxybutanoic acid <=> 2-Oxobutanoate. 2-Hydroxybutanoic acid + NAD+ <=> 2-Oxobutanoate + NADH + H+ (R01000, EC 1.1.1.27). Catalysed by L-lactate dehydrogenase: PALO_06620, PALO_01220, PALO_01225.
